Biotin biosynthesis in Mycobacterium simulans

Class: Cofactor biosynthesis. Proteins placed by automatic annotation (unreviewed entries).

Sub-pathway: 7,8-diaminononanoate from 8-amino-7-oxononanoate (SAM route)
Step 1 of 1: adenosylmethionine--8-amino-7-oxononanoate transaminase (EC 2.6.1.62). Genes: bioA (MSIMFB_02483, A0A7Z7N9N1)
  (8S)-8-amino-7-oxononanoate + S-adenosyl-L-methionine = S-adenosyl-4-methylsulfanyl-2-oxobutanoate + (7R,8S)-7,8-diammoniononanoate [RHEA:16861]

Sub-pathway: biotin from 7,8-diaminononanoate
Step 1 of 2: dethiobiotin synthase (EC 6.3.3.3). Genes: bioD (MSIMFB_02485, A0A7Z7NAL7)
  (7R,8S)-7,8-diammoniononanoate + CO2 + ATP = (4R,5S)-dethiobiotin + ADP + phosphate + 3 H(+) [RHEA:15805]
Step 2 of 2: biotin synthase (EC 2.8.1.6). Genes: bioB (MSIMFB_02491, A0A7Z7IK44)
  (4R,5S)-dethiobiotin + (sulfur carrier)-SH + 2 reduced [2Fe-2S]-[ferredoxin] + 2 S-adenosyl-L-methionine = (sulfur carrier)-H + biotin + 2 5'-deoxyadenosine + 2 L-methionine + 2 oxidized [2Fe-2S]-[ferredoxin] [RHEA:22060]
